Pathway: RNA polymerase - Solibacillus silvestris StLB046
KEGG pathway siv03020
Organism: Solibacillus silvestris StLB046 (Prokaryotes > Bacteria > Bacilli > Solibacillus)
The steps and any description are KEGG's general ones. This genome's genes are matched to them by orthology.
Class: Genetic Information Processing > Transcription

## Genes
SSIL_0245: DNA-directed RNA polymerase, alpha subunit/40 kD subunit [K03040; EC 2.7.7.6]
rpoB (SSIL_0204): DNA-directed RNA polymerase, beta subunit/140 kD subunit [K03043; EC 2.7.7.6]
SSIL_0205: DNA-directed RNA polymerase, beta' subunit/160 kD subunit [K03046; EC 2.7.7.6]
SSIL_3401: DNA-directed RNA polymerase, delta subunit [K03048]
SSIL_3057: DNA-directed RNA polymerase, subunit K/omega [K03060; EC 2.7.7.6]
